EMBL GEMs Streptomyces radiopugnans CGMCC 4 3519: Transport, Inner Membrane
Organism: Streptomyces radiopugnans CGMCC 4 3519
132 reactions and 63 genes.
The model file names no subsystems; reactions are grouped by the subsystem or pathway that their identifiers have in BiGG, VMH, KEGG or MetaCyc, so a group may be only a fragment of its pathway.

- 1,2-Diacyl-sn-glycerol (dihexadecanoyl, n-C16:0) [periplasm] -> 1,2-Diacyl-sn-glycerol (dihexadecanoyl, n-C16:0) [cytosol]. 1,2 diacylglycerol transport via flipping (periplasm to cytoplasm, n-C16:0), no gene assigned.
- 2-Acyl-sn-glycero-3-phosphoethanolamine (n-C12:0) [periplasm] -> 2-Acyl-sn-glycero-3-phosphoethanolamine (n-C12:0) [cytosol]. 2-Acyl-sn-glycero-3-phosphoethanolamine (n-C12:0) transporter via facilitated diffusion (periplasm), no gene assigned.
- 2-Acyl-sn-glycero-3-phosphoethanolamine (n-C14:0) [periplasm] -> 2-Acyl-sn-glycero-3-phosphoethanolamine (n-C14:0) [cytosol]. 2-Acyl-sn-glycero-3-phosphoethanolamine (n-C14:0) transporter via facilitated diffusion (periplasm), no gene assigned.
- 2-Acyl-sn-glycero-3-phosphoethanolamine (n-C14:1) [periplasm] -> 2-Acyl-sn-glycero-3-phosphoethanolamine (n-C14:1) [cytosol]. 2-Acyl-sn-glycero-3-phosphoethanolamine (n-C14:1) transporter via facilitated diffusion (periplasm), no gene assigned.
- 2-Acyl-sn-glycero-3-phosphoethanolamine (n-C16:0) [periplasm] -> 2-Acyl-sn-glycero-3-phosphoethanolamine (n-C16:0) [cytosol]. 2-Acyl-sn-glycero-3-phosphoethanolamine (n-C16:0) transporter via facilitated diffusion (periplasm), no gene assigned.
- 2-Acyl-sn-glycero-3-phosphoethanolamine (n-C16:1) [periplasm] -> 2-Acyl-sn-glycero-3-phosphoethanolamine (n-C16:1) [cytosol]. 2-Acyl-sn-glycero-3-phosphoethanolamine (n-C16:1) transporter via facilitated diffusion (periplasm), no gene assigned.
- 2-Acyl-sn-glycero-3-phosphoethanolamine (n-C18:0) [periplasm] -> 2-Acyl-sn-glycero-3-phosphoethanolamine (n-C18:0) [cytosol]. 2-Acyl-sn-glycero-3-phosphoethanolamine (n-C18:0) transporter via facilitated diffusion (periplasm), no gene assigned.
- 2-Acyl-sn-glycero-3-phosphoethanolamine (n-C18:1) [periplasm] -> 2-Acyl-sn-glycero-3-phosphoethanolamine (n-C18:1) [cytosol]. 2-Acyl-sn-glycero-3-phosphoethanolamine (n-C18:1) transporter via facilitated diffusion (periplasm), no gene assigned.
- 2-Acyl-sn-glycero-3-phosphoglycerol (n-C12:0) [periplasm] -> 2-Acyl-sn-glycero-3-phosphoglycerol (n-C12:0) [cytosol]. 2-Acyl-sn-glycero-3-phosphoglycerol (n-C12:0) transporter via facilitated diffusion (periplasm), no gene assigned.
- 2-Acyl-sn-glycero-3-phosphoglycerol (n-C14:0) [periplasm] -> 2-Acyl-sn-glycero-3-phosphoglycerol (n-C14:0) [cytosol]. 2-Acyl-sn-glycero-3-phosphoglycerol (n-C14:0) transporter via facilitated diffusion (periplasm), no gene assigned.
- 2-Acyl-sn-glycero-3-phosphoglycerol (n-C14:1) [periplasm] -> 2-Acyl-sn-glycero-3-phosphoglycerol (n-C14:1) [cytosol]. 2-Acyl-sn-glycero-3-phosphoglycerol (n-C14:1) transporter via facilitated diffusion (periplasm), no gene assigned.
- 2-Acyl-sn-glycero-3-phosphoglycerol (n-C16:0) [periplasm] -> 2-Acyl-sn-glycero-3-phosphoglycerol (n-C16:0) [cytosol]. 2-Acyl-sn-glycero-3-phosphoglycerol (n-C16:0) transporter via facilitated diffusion (periplasm), no gene assigned.
- 2-Acyl-sn-glycero-3-phosphoglycerol (n-C16:1) [periplasm] -> 2-Acyl-sn-glycero-3-phosphoglycerol (n-C16:1) [cytosol]. 2-Acyl-sn-glycero-3-phosphoglycerol (n-C16:1) transporter via facilitated diffusion (periplasm), no gene assigned.
- 2-Acyl-sn-glycero-3-phosphoglycerol (n-C18:0) [periplasm] -> 2-Acyl-sn-glycero-3-phosphoglycerol (n-C18:0) [cytosol]. 2-Acyl-sn-glycero-3-phosphoglycerol (n-C18:0) transporter via facilitated diffusion (periplasm), no gene assigned.
- 2-Acyl-sn-glycero-3-phosphoglycerol (n-C18:1) [periplasm] -> 2-Acyl-sn-glycero-3-phosphoglycerol (n-C18:1) [cytosol]. 2-Acyl-sn-glycero-3-phosphoglycerol (n-C18:1) transporter via facilitated diffusion (periplasm), no gene assigned.
- H+ [periplasm] + 2-Dehydro-D-gluconate [periplasm] -> H+ [cytosol] + 2-Dehydro-D-gluconate [cytosol]. 2DHGLCNkt tpp, no gene assigned.
- H+ [periplasm] + 3,4-Dihydroxybenzoate [periplasm] <-> H+ [cytosol] + 3,4-Dihydroxybenzoate [cytosol]. 3,4DHBZ1t LPAREN pp RPAREN, encoded by WP_093659654.1.
- H+ [periplasm] + 3-Methylbutanoic acid [periplasm] -> H+ [cytosol] + 3-Methylbutanoic acid [cytosol]. H+/Isovalerate symport (periplasm), encoded by WP_093655799.1.
- Sodium [periplasm] + 3-Methylbutanoic acid [periplasm] -> Sodium [cytosol] + 3-Methylbutanoic acid [cytosol]. Na+/Isovalerate symport (periplasm), encoded by WP_093655799.1.
- H+ [periplasm] + 4-Hydroxybenzaldehyde [periplasm] -> H+ [cytosol] + 4-Hydroxybenzaldehyde [cytosol]. 4-hydroxybenzoaldehyde transport in via proton symport  (periplasm), no gene assigned.
- H+ [periplasm] + 4-Hydroxyphenylacetate [periplasm] -> H+ [cytosol] + 4-Hydroxyphenylacetate [cytosol]. 4 hydroxyphenylacetate transport in via proton symport periplasm, encoded by WP_093656758.1 or WP_093662984.1.
- Acetate [periplasm] + H+ [periplasm] <-> Acetate [cytosol] + H+ [cytosol]. Acetate reversible transport via proton symport (periplasm), encoded by WP_093655799.1.
- Acetate [periplasm] + Sodium [periplasm] <-> Acetate [cytosol] + Sodium [cytosol]. Na+/Acetate symport (periplasm), encoded by WP_093655280.1 or WP_093655799.1.
- Adenine [periplasm] + H+ [periplasm] <-> Adenine [cytosol] + H+ [cytosol]. Adenine transport via proton symport (reversible) (periplasm), encoded by WP_093658972.1.
- Adenosine [periplasm] + H+ [periplasm] <-> Adenosine [cytosol] + H+ [cytosol]. Adenosine transport in via proton symport (periplasm), no gene assigned.
- ATP [cytosol] + H2O [cytosol] + D-Alanyl-D-alanine [periplasm] -> ADP [cytosol] + D-Alanyl-D-alanine [cytosol] + H+ [cytosol] + Phosphate [cytosol]. D-alanyl-D-alanine (DalaDala) transport via ABC system (periplasm), encoded by (WP_093661204.1 and WP_093661212.1 and WP_093661795.1 and WP_093661799.1 and WP_093663284.1) or (WP_093661210.1 and WP_093661212.1 and WP_093661797.1 and WP_093661799.1 and WP_093661801.1) or (WP_093661210.1 and WP_093661793.1 and WP_093661797.1 and WP_093661799.1 and WP_093661801.1) or (WP_093661793.1 and WP_093661797.1 and WP_093661799.1 and WP_093661801.1 and WP_093663267.1).
- Arsenite [cytosol] + Sodium [periplasm] -> Sodium [cytosol] + Arsenite [periplasm]. Arsenite transporter via sodium antiport (periplasm), encoded by WP_093658570.1.
- Butyrate (n-C4:0) [periplasm] + H+ [periplasm] <-> Butyrate (n-C4:0) [cytosol] + H+ [cytosol]. Butyrate transport via proton symport, reversible (periplasm), encoded by WP_093655799.1.
- Butyrate (n-C4:0) [periplasm] + Sodium [periplasm] -> Butyrate (n-C4:0) [cytosol] + Sodium [cytosol]. Butyrate transport via sodium symport (periplasm), encoded by WP_093655799.1.
- H+ [periplasm] + Benzyl alcohol [periplasm] -> H+ [cytosol] + Benzyl alcohol [cytosol]. Benzyl alcohol transport in via proton symport (periplasm), no gene assigned.
- H+ [periplasm] + Benzoate [periplasm] -> H+ [cytosol] + Benzoate [cytosol]. Benzoate transport in via proton symport (periplasm), encoded by WP_093659654.1.
- ATP [cytosol] + H2O [cytosol] + Calcium [periplasm] -> ADP [cytosol] + Calcium [cytosol] + H+ [cytosol] + Phosphate [cytosol]. Calcium transport via ABC system (periplasm) (EC 3.6.3.8), encoded by WP_093658969.1.
- ATP [cytosol] + H2O [cytosol] + Cys-Gly [periplasm] -> ADP [cytosol] + Cys-Gly [cytosol] + H+ [cytosol] + Phosphate [cytosol]. L-Cysteinylglycine (Cys-Gly) transport via ABC system (periplasm), encoded by (WP_093661204.1 and WP_093661212.1 and WP_093661795.1 and WP_093661799.1 and WP_093663284.1) or (WP_093661210.1 and WP_093661212.1 and WP_093661797.1 and WP_093661799.1 and WP_093661801.1) or (WP_093661210.1 and WP_093661793.1 and WP_093661797.1 and WP_093661799.1 and WP_093661801.1) or (WP_093661793.1 and WP_093661797.1 and WP_093661799.1 and WP_093661801.1 and WP_093663267.1).
- Choline [periplasm] + H+ [periplasm] -> Choline [cytosol] + H+ [cytosol]. Choline transport via proton symport (periplasm), encoded by WP_093660352.1.
- CO2 [periplasm] <-> CO2 [cytosol]. CO2 transporter via diffusion (periplasm), spontaneous (no gene).
- L-Carnitine [periplasm] + H+ [periplasm] <-> L-Carnitine [cytosol] + H+ [cytosol]. L-carnitine outward transport (H+ antiport), encoded by WP_093656371.1.
- ATP [cytosol] + H2O [cytosol] + Crotonobetaine [periplasm] -> ADP [cytosol] + Crotonobetaine [cytosol] + H+ [cytosol] + Phosphate [cytosol]. Crotonobetaine transport via ABC system (periplasm), no gene assigned.
- Crotonobetaine [periplasm] + H+ [periplasm] <-> Crotonobetaine [cytosol] + H+ [cytosol]. Cronobetaine outward transport (H+ antiport), encoded by WP_093656371.1.
- Cytidine [periplasm] + H+ [periplasm] <-> Cytidine [cytosol] + H+ [cytosol]. Cytidine transport in via proton symport (periplasm), no gene assigned.
- D-Alanine [periplasm] + H+ [periplasm] -> D-Alanine [cytosol] + H+ [cytosol]. D-alanine transport in via proton symport (periplasm), no gene assigned.
- H+ [periplasm] + D Arabinose [cytosol] -> H+ [cytosol] + D Arabinose [periplasm]. D-arabinose transport via proton antiport (periplasm), encoded by WP_093658769.1 or WP_093662812.1.
- Deoxycytidine [periplasm] + H+ [periplasm] -> Deoxycytidine [cytosol] + H+ [cytosol]. Deoxycytidine transport in via proton symport (periplasm), no gene assigned.
- Ethanol [periplasm] <-> Ethanol [cytosol]. Ethanol reversible transport via diffusion (periplasm), spontaneous (no gene).
- GTP [cytosol] + H2O [cytosol] + Fe2+ [periplasm] -> Fe2+ [cytosol] + GDP [cytosol] + H+ [cytosol] + Phosphate [cytosol]. Iron (II) transport via ABC system (GTP) (periplasm), encoded by WP_093654484.1.
- GTP [cytosol] + H2O [cytosol] + Fe3+ [periplasm] -> Fe3+ [cytosol] + GDP [cytosol] + H+ [cytosol] + Phosphate [cytosol]. Iron (III) transport via ABC system (GTP) (periplasm), encoded by WP_093654484.1.
- ATP [cytosol] + Enterochelin [cytosol] + H2O [cytosol] -> ADP [cytosol] + H+ [cytosol] + Phosphate [cytosol] + Enterochelin [periplasm]. Enterochelin transport2 via ABC system periplasm, encoded by WP_093654275.1.
- ATP [cytosol] + H2O [cytosol] + Sn-Glycero-3-phosphocholine [periplasm] -> ADP [cytosol] + Sn-Glycero-3-phosphocholine [cytosol] + H+ [cytosol] + Phosphate [cytosol]. Sn-glycerol-3-phosphocholine transport via ABC system (periplasm), encoded by WP_093654231.1 and WP_093655624.1 and WP_093658817.1 and WP_093662176.1.
- ATP [cytosol] + H2O [cytosol] + Sn-Glycero-3-phosphoethanolamine [periplasm] -> ADP [cytosol] + Sn-Glycero-3-phosphoethanolamine [cytosol] + H+ [cytosol] + Phosphate [cytosol]. Sn-glycerol-3-phosphoethanolamine transport via ABC system (periplasm), encoded by WP_093654231.1 and WP_093655624.1 and WP_093658817.1 and WP_093662176.1.
- ATP [cytosol] + H2O [cytosol] + Glycerophosphoglycerol [periplasm] -> ADP [cytosol] + Glycerophosphoglycerol [cytosol] + H+ [cytosol] + Phosphate [cytosol]. Sn-glycerol-3-phosphoglycerol transport via ABC system (periplasm), encoded by WP_093654231.1 and WP_093655624.1 and WP_093658817.1 and WP_093662176.1.
- D-Gluconate [periplasm] + H+ [periplasm] <-> D-Gluconate [cytosol] + H+ [cytosol]. D-gluconate transport via proton symport, reversible (periplasm), encoded by WP_093656444.1.
- D-Glucarate [periplasm] + H+ [periplasm] <-> D-Glucarate [cytosol] + H+ [cytosol]. D-glucarate transport via proton symport, reversible (periplasm), encoded by WP_093657767.1.
- D-Glucose [periplasm] + H+ [periplasm] -> D-Glucose [cytosol] + H+ [cytosol]. D-glucose transport in via proton symport (periplasm), encoded by WP_093662299.1.
- D-Glucuronate [periplasm] + H+ [periplasm] <-> D-Glucuronate [cytosol] + H+ [cytosol]. D-glucuronate transport via proton symport, reversible (periplasm), no gene assigned.
- Glycine betaine [periplasm] + H+ [periplasm] -> Glycine betaine [cytosol] + H+ [cytosol]. Glycine betaine transport via proton symport (periplasm), encoded by WP_093656371.1.
- ATP [cytosol] + H2O [cytosol] + Glycerol 2-phosphate [periplasm] -> ADP [cytosol] + Glycerol 2-phosphate [cytosol] + H+ [cytosol] + Phosphate [cytosol]. Sn-Glycerol 2-phosphate transport via ABC system (periplasm), encoded by WP_093654231.1 and WP_093655624.1 and WP_093658817.1 and WP_093662176.1.
- ATP [cytosol] + H2O [cytosol] + Glycerol 3-phosphate [periplasm] -> ADP [cytosol] + Glycerol 3-phosphate [cytosol] + H+ [cytosol] + Phosphate [cytosol]. Sn-Glycerol 3-phosphate transport via ABC system (periplasm) (EC 3.6.3.20), encoded by WP_093654231.1 and WP_093655624.1 and WP_093658817.1 and WP_093662176.1.
- Glycolate [periplasm] + H+ [periplasm] <-> Glycolate [cytosol] + H+ [cytosol]. Glycolate transport via proton symport, reversible (periplasm), no gene assigned.
- Glycolate [periplasm] + Sodium [periplasm] -> Glycolate [cytosol] + Sodium [cytosol]. Glycolate transport via sodium symport (periplasm), encoded by WP_093655280.1.
- Glycerol [cytosol] <-> Glycerol [periplasm]. Glycerol transport via channel (periplasm), spontaneous (no gene).
- Guanosine [periplasm] + H+ [periplasm] -> Guanosine [cytosol] + H+ [cytosol]. Guanosine transport in via proton symport (periplasm), no gene assigned.
- Guanine [periplasm] + H+ [periplasm] -> Guanine [cytosol] + H+ [cytosol]. Guanine transport in via proton symport (periplasm), encoded by WP_093658972.1.
- H2O [periplasm] <-> H2O [cytosol]. H2O transport via diffusion (periplasm), spontaneous (no gene).
- H2 [periplasm] <-> H2 [cytosol]. Hydrogen transport diffusion (periplasm), spontaneous (no gene).
- H+ [periplasm] + Hexanoate (n-C6:0) [periplasm] <-> H+ [cytosol] + Hexanoate (n-C6:0) [cytosol]. Hexanoate transport via proton symport, reversible (periplasm), no gene assigned.
- H+ [periplasm] + Hypoxanthine [periplasm] -> H+ [cytosol] + Hypoxanthine [cytosol]. Hypoxanthine transport in via proton symport (periplasm), encoded by WP_093658972.1.
- ATP [cytosol] + H2O [cytosol] + L-Isoleucine [periplasm] -> ADP [cytosol] + H+ [cytosol] + L-Isoleucine [cytosol] + Phosphate [cytosol]. L-isoleucine transport via ABC system (periplasm), encoded by (WP_093655304.1 and WP_093655306.1 and WP_093655805.1 and WP_093655807.1 and WP_093660049.1) or (WP_093655306.1 and WP_093655805.1 and WP_093655807.1 and WP_093658803.1 and WP_093660049.1) or (WP_093655306.1 and WP_093655805.1 and WP_093655807.1 and WP_093660045.1 and WP_093660049.1) or (WP_093655308.1 and WP_093660045.1 and WP_093660047.1 and WP_093660328.1 and WP_093660330.1).
- Myo-Inositol [periplasm] + Sodium [periplasm] -> Myo-Inositol [cytosol] + Sodium [cytosol]. Na+/myo-inositol symporter (periplasm), encoded by WP_093660862.1.
- Lactose [cytosol] + H+ [periplasm] -> H+ [cytosol] + Lactose [periplasm]. Lactose transport via proton aniport (periplasm), encoded by WP_093662812.1.
- ATP [cytosol] + H2O [cytosol] + L-Leucine [periplasm] -> ADP [cytosol] + H+ [cytosol] + L-Leucine [cytosol] + Phosphate [cytosol]. L-leucine transport via ABC system (periplasm), encoded by (WP_093655304.1 and WP_093655306.1 and WP_093655805.1 and WP_093655807.1 and WP_093660049.1) or (WP_093655306.1 and WP_093655805.1 and WP_093655807.1 and WP_093658803.1 and WP_093660049.1) or (WP_093655306.1 and WP_093655805.1 and WP_093655807.1 and WP_093660045.1 and WP_093660049.1) or (WP_093655308.1 and WP_093660045.1 and WP_093660047.1 and WP_093660328.1 and WP_093660330.1).
- Methanol [periplasm] <-> Methanol [cytosol]. Methanol reversible transport via diffusion (periplasm), spontaneous (no gene).
- ATP [cytosol] + H2O [cytosol] + Methanesulfonate [periplasm] -> ADP [cytosol] + H+ [cytosol] + Methanesulfonate [cytosol] + Phosphate [cytosol]. Methanesulfonate transport via ABC system (periplasm), no gene assigned.
- Formate [cytosol] + Oxalate [periplasm] <-> Oxalate [cytosol] + Formate [periplasm]. Oxalate:Formate antiporter (periplasm), no gene assigned.
- ATP [cytosol] + H2O [cytosol] + 1,2-didodecanoyl-sn-glycerol 3-phosphate [cytosol] -> ADP [cytosol] + H+ [cytosol] + Phosphate [cytosol] + 1,2-didodecanoyl-sn-glycerol 3-phosphate [periplasm]. Phosphatidate transport via ABC system (n-C12:0, periplasm), encoded by WP_093657630.1 or WP_093663177.1.
- ATP [cytosol] + H2O [cytosol] + 1,2-ditetradecanoyl-sn-glycerol 3-phosphate [cytosol] -> ADP [cytosol] + H+ [cytosol] + Phosphate [cytosol] + 1,2-ditetradecanoyl-sn-glycerol 3-phosphate [periplasm]. Phosphatidate transport via ABC system (n-C14:0, periplasm), encoded by WP_093657630.1 or WP_093663177.1.
- ATP [cytosol] + H2O [cytosol] + 1,2-ditetradec-7-enoyl-sn-glycerol 3-phosphate [cytosol] -> ADP [cytosol] + H+ [cytosol] + Phosphate [cytosol] + 1,2-ditetradec-7-enoyl-sn-glycerol 3-phosphate [periplasm]. Phosphatidate transport via ABC system (n-C14:1, periplasm), encoded by WP_093657630.1 or WP_093663177.1.
- ATP [cytosol] + H2O [cytosol] + 1,2-dihexadec-9-enoyl-sn-glycerol 3-phosphate [cytosol] -> ADP [cytosol] + H+ [cytosol] + Phosphate [cytosol] + 1,2-dihexadec-9-enoyl-sn-glycerol 3-phosphate [periplasm]. Phosphatidate transport via ABC system (n-C16:1, periplasm), encoded by WP_093657630.1 or WP_093663177.1.
- ATP [cytosol] + H2O [cytosol] + 1,2-dioctadecanoyl-sn-glycerol 3-phosphate [cytosol] -> ADP [cytosol] + H+ [cytosol] + Phosphate [cytosol] + 1,2-dioctadecanoyl-sn-glycerol 3-phosphate [periplasm]. Phosphatidate transport via ABC system (n-C18:0, periplasm), encoded by WP_093657630.1 or WP_093663177.1.
- ATP [cytosol] + H2O [cytosol] + 1,2-dioctadec-11-enoyl-sn-glycerol 3-phosphate [cytosol] -> ADP [cytosol] + H+ [cytosol] + Phosphate [cytosol] + 1,2-dioctadec-11-enoyl-sn-glycerol 3-phosphate [periplasm]. Phosphatidate transport via ABC system (n-C18:1, periplasm), encoded by WP_093657630.1 or WP_093663177.1.
- Sodium [periplasm] + Phenylacetic acid [periplasm] <-> Sodium [cytosol] + Phenylacetic acid [cytosol]. Phenylacetic acid transport via sodium symport MSF, encoded by WP_093655280.1.
- ATP [cytosol] + H2O [cytosol] + Phosphatidylethanolamine (didodecanoyl, n-C12:0) [cytosol] -> ADP [cytosol] + H+ [cytosol] + Phosphate [cytosol] + Phosphatidylethanolamine (didodecanoyl, n-C12:0) [periplasm]. Phosphatidylethanolamine transport via ABC system (n-C12:0, periplasm), encoded by WP_093657630.1 or WP_093661835.1 or WP_093663177.1.
- ATP [cytosol] + H2O [cytosol] + Phosphatidylethanolamine (ditetradecanoyl, n-C14:0) [cytosol] -> ADP [cytosol] + H+ [cytosol] + Phosphate [cytosol] + Phosphatidylethanolamine (ditetradecanoyl, n-C14:0) [periplasm]. Phosphatidylethanolamine transport via ABC system (n-C14:0, periplasm), encoded by WP_093657630.1 or WP_093663177.1.
- ATP [cytosol] + H2O [cytosol] + Phosphatidylethanolamine (ditetradec-7-enoyl, n-C14:1) [cytosol] -> ADP [cytosol] + H+ [cytosol] + Phosphate [cytosol] + Phosphatidylethanolamine (ditetradec-7-enoyl, n-C14:1) [periplasm]. Phosphatidylethanolamine transport via ABC system (n-C14:1, periplasm), encoded by WP_093657630.1 or WP_093663177.1.
- ATP [cytosol] + H2O [cytosol] + Phosphatidylethanolamine (dihexadecanoyl, n-C16:0) [cytosol] -> ADP [cytosol] + H+ [cytosol] + Phosphate [cytosol] + Phosphatidylethanolamine (dihexadecanoyl, n-C16:0) [periplasm]. Phosphatidylethanolamine transport via ABC system (n-C16:0, periplasm), encoded by WP_093657630.1 or WP_093661835.1 or WP_093663177.1.
- ATP [cytosol] + H2O [cytosol] + Phosphatidylethanolamine (dihexadec-9enoyl, n-C16:1) [cytosol] -> ADP [cytosol] + H+ [cytosol] + Phosphate [cytosol] + Phosphatidylethanolamine (dihexadec-9enoyl, n-C16:1) [periplasm]. Phosphatidylethanolamine transport via ABC system (n-C16:1, periplasm), encoded by WP_093657630.1 or WP_093661835.1 or WP_093663177.1.
- ATP [cytosol] + H2O [cytosol] + Phosphatidylethanolamine (dioctadecanoyl, n-C18:0) [cytosol] -> ADP [cytosol] + H+ [cytosol] + Phosphate [cytosol] + Phosphatidylethanolamine (dioctadecanoyl, n-C18:0) [periplasm]. Phosphatidylethanolamine transport via ABC system (n-C18:0, periplasm), encoded by WP_093657630.1 or WP_093661835.1 or WP_093663177.1.
- ATP [cytosol] + H2O [cytosol] + Phosphatidylethanolamine (dioctadec-11-enoyl, n-C18:1) [cytosol] -> ADP [cytosol] + H+ [cytosol] + Phosphate [cytosol] + Phosphatidylethanolamine (dioctadec-11-enoyl, n-C18:1) [periplasm]. Phosphatidylethanolamine transport via ABC system (n-C18:1, periplasm), encoded by WP_093657630.1 or WP_093661835.1 or WP_093663177.1.
- ATP [cytosol] + H2O [cytosol] + Phosphatidylglycerol (didodecanoyl, n-C12:0) [cytosol] -> ADP [cytosol] + H+ [cytosol] + Phosphate [cytosol] + Phosphatidylglycerol (didodecanoyl, n-C12:0) [periplasm]. Phosphatidylglycerol transport via ABC system (n-C12:0, periplasm), encoded by WP_093657630.1 or WP_093663177.1.
- ATP [cytosol] + H2O [cytosol] + Phosphatidylglycerol (ditetradecanoyl, n-C14:0) [cytosol] -> ADP [cytosol] + H+ [cytosol] + Phosphate [cytosol] + Phosphatidylglycerol (ditetradecanoyl, n-C14:0) [periplasm]. Phosphatidylglycerol transport via ABC system (n-C14:0, periplasm), encoded by WP_093657630.1 or WP_093663177.1.
- ATP [cytosol] + H2O [cytosol] + Phosphatidylglycerol (ditetradec-7-enoyl, n-C14:1) [cytosol] -> ADP [cytosol] + H+ [cytosol] + Phosphate [cytosol] + Phosphatidylglycerol (ditetradec-7-enoyl, n-C14:1) [periplasm]. Phosphatidylglycerol transport via ABC system (n-C14:1, periplasm), encoded by WP_093657630.1 or WP_093663177.1.
- ATP [cytosol] + H2O [cytosol] + Phosphatidylglycerol (dihexadecanoyl, n-C16:0) [cytosol] -> ADP [cytosol] + H+ [cytosol] + Phosphate [cytosol] + Phosphatidylglycerol (dihexadecanoyl, n-C16:0) [periplasm]. Phosphatidylglycerol transport via ABC system (n-C16:0, periplasm), encoded by WP_093657630.1 or WP_093663177.1.
- ATP [cytosol] + H2O [cytosol] + Phosphatidylglycerol (dihexadec-9-enoyl, n-C16:1) [cytosol] -> ADP [cytosol] + H+ [cytosol] + Phosphate [cytosol] + Phosphatidylglycerol (dihexadec-9-enoyl, n-C16:1) [periplasm]. Phosphatidylglycerol transport via ABC system (n-C16:1, periplasm), encoded by WP_093657630.1 or WP_093663177.1.
- ATP [cytosol] + H2O [cytosol] + Phosphatidylglycerol (dioctadecanoyl, n-C18:0) [cytosol] -> ADP [cytosol] + H+ [cytosol] + Phosphate [cytosol] + Phosphatidylglycerol (dioctadecanoyl, n-C18:0) [periplasm]. Phosphatidylglycerol transport via ABC system (n-C18:0, periplasm), encoded by WP_093657630.1 or WP_093663177.1.
- ATP [cytosol] + H2O [cytosol] + Phosphatidylglycerol (dioctadec-11-enoyl, n-C18:1) [cytosol] -> ADP [cytosol] + H+ [cytosol] + Phosphate [cytosol] + Phosphatidylglycerol (dioctadec-11-enoyl, n-C18:1) [periplasm]. Phosphatidylglycerol transport via ABC system (n-C18:1, periplasm), encoded by WP_093657630.1 or WP_093663177.1.
- ATP [cytosol] + H2O [cytosol] + Phosphatidylglycerophosphate (ditetradec-7-enoyl, n-C14:1) [cytosol] -> ADP [cytosol] + H+ [cytosol] + Phosphate [cytosol] + Phosphatidylglycerophosphate (ditetradec-7-enoyl, n-C14:1) [periplasm]. Phosphatidylglycerophosphate transport via ABC system (n-C14:1, periplasm), encoded by WP_093657630.1 or WP_093663177.1.
- ATP [cytosol] + H2O [cytosol] + Phosphatidylglycerophosphate (dihexadecanoyl, n-C16:0) [cytosol] -> ADP [cytosol] + H+ [cytosol] + Phosphate [cytosol] + Phosphatidylglycerophosphate (dihexadecanoyl, n-C16:0) [periplasm]. Phosphatidylglycerophosphate transport via ABC system (n-C16:0, periplasm), encoded by WP_093657630.1 or WP_093661835.1 or WP_093663177.1.
- H2O [cytosol] + Diphosphate [cytosol] -> 2 Phosphate [cytosol] + H+ [periplasm]. Inorganic diphosphatase (one proton translocation) (periplasm) (EC 3.6.1.1), encoded by WP_093657493.1.
- H+ [periplasm] + Propionate (n-C3:0) [periplasm] -> H+ [cytosol] + Propionate (n-C3:0) [cytosol]. H+/Propionate symporter (periplasm), encoded by WP_093655799.1.
- Sodium [periplasm] + Propionate (n-C3:0) [periplasm] -> Sodium [cytosol] + Propionate (n-C3:0) [cytosol]. Na+/Propionate symporter (periplasm), encoded by WP_093655799.1.
- ATP [cytosol] + H2O [cytosol] + L-Prolinylglycine [periplasm] -> ADP [cytosol] + H+ [cytosol] + Phosphate [cytosol] + L-Prolinylglycine [cytosol]. L-Prolinylglycine (Pro-Gly) transport via ABC system (periplasm), encoded by (WP_093661204.1 and WP_093661212.1 and WP_093661795.1 and WP_093661799.1 and WP_093663284.1) or (WP_093661210.1 and WP_093661212.1 and WP_093661797.1 and WP_093661799.1 and WP_093661801.1) or (WP_093661210.1 and WP_093661793.1 and WP_093661797.1 and WP_093661799.1 and WP_093661801.1) or (WP_093661793.1 and WP_093661797.1 and WP_093661799.1 and WP_093661801.1 and WP_093663267.1).
- H+ [periplasm] + L-Proline [periplasm] <-> H+ [cytosol] + L-Proline [cytosol]. L-proline reversible transport via proton symport (periplasm), encoded by WP_093656371.1.
- ATP [cytosol] + H2O [cytosol] + Putrescine [periplasm] -> ADP [cytosol] + H+ [cytosol] + Phosphate [cytosol] + Putrescine [cytosol]. Putrescine transport via ABC system (periplasm) (EC 3.6.3.31), encoded by WP_093662176.1.
- H+ [periplasm] + Pyruvate [periplasm] <-> H+ [cytosol] + Pyruvate [cytosol]. Pyruvate reversible transport via proton symport (periplasm), encoded by WP_093655799.1.
- Sodium [periplasm] + Pyruvate [periplasm] -> Sodium [cytosol] + Pyruvate [cytosol]. Pyruvate transport via sodium symport, encoded by WP_093655799.1.
- ATP [cytosol] + H2O [cytosol] + D-Ribose [periplasm] -> ADP [cytosol] + H+ [cytosol] + Phosphate [cytosol] + D-Ribose [cytosol]. D-ribose transport via ABC system (periplasm) (EC 3.6.3.17), encoded by WP_093663343.1 or (WP_093656127.1 and WP_093660081.1 and WP_093660091.1 and WP_093663343.1).
- ATP [cytosol] + H2O [cytosol] + Salmochelin-S4 [cytosol] -> ADP [cytosol] + H+ [cytosol] + Phosphate [cytosol] + Salmochelin-S4 [periplasm]. Salmochelin S4 transport via ABC system periplasm, encoded by WP_093654275.1.
- Phosphoenolpyruvate [cytosol] + Salicin [periplasm] -> Pyruvate [cytosol] + Salicin 6-phosphate [cytosol]. Salicin transport via PEPPyr  periplasm, no gene assigned.
- H+ [periplasm] + Shikimate [periplasm] -> H+ [cytosol] + Shikimate [cytosol]. Shikimate transport in via proton symport (periplasm), encoded by WP_093659444.1.
- D-tartrate [periplasm] <-> D-tartrate [cytosol]. D Tartrate facilitated transport periplasm, no gene assigned.
- ATP [cytosol] + H2O [cytosol] + Taurine [periplasm] -> ADP [cytosol] + H+ [cytosol] + Phosphate [cytosol] + Taurine [cytosol]. Taurine transport via ABC system (periplasm) (EC 3.6.3.36), no gene assigned.
- H+ [periplasm] + Thymidine [periplasm] <-> H+ [cytosol] + Thymidine [cytosol]. Thymidine transport in via proton symport (periplasm), no gene assigned.
- H+ [periplasm] + 4-Hydroxybenzoate [periplasm] <-> 4-Hydroxybenzoate [cytosol] + H+ [cytosol]. UHBZ1t LPAREN pp RPAREN, encoded by WP_093659654.1.
- H+ [periplasm] + Uracil [periplasm] -> H+ [cytosol] + Uracil [cytosol]. Uracil transport in via proton symport (periplasm), encoded by WP_093656628.1.
- H+ [periplasm] + Uridine [periplasm] <-> H+ [cytosol] + Uridine [cytosol]. Uridine transport in via proton symport (periplasm), no gene assigned.
- ATP [cytosol] + H2O [cytosol] + L-Valine [periplasm] -> ADP [cytosol] + H+ [cytosol] + Phosphate [cytosol] + L-Valine [cytosol]. L-valine transport via ABC system (periplasm), encoded by (WP_093655304.1 and WP_093655306.1 and WP_093655805.1 and WP_093655807.1 and WP_093660049.1) or (WP_093655306.1 and WP_093655805.1 and WP_093655807.1 and WP_093658803.1 and WP_093660049.1) or (WP_093655306.1 and WP_093655805.1 and WP_093655807.1 and WP_093660045.1 and WP_093660049.1) or (WP_093655308.1 and WP_093660045.1 and WP_093660047.1 and WP_093660328.1 and WP_093660330.1).
- L-Arabinose [periplasm] + H+ [periplasm] <-> L-Arabinose [cytosol] + H+ [cytosol]. L-arabinose transport via proton symport (periplasm), no gene assigned.
- L-Arabinose [cytosol] + H+ [periplasm] -> H+ [cytosol] + L-Arabinose [periplasm]. L-arabinose transport via proton antiport (periplasm), encoded by WP_093662812.1.
- ATP [cytosol] + H2O [cytosol] + L-Arginine [periplasm] -> ADP [cytosol] + L-Arginine [cytosol] + H+ [cytosol] + Phosphate [cytosol]. L-arginine transport via ABC system (periplasm) (EC 3.6.3.21), encoded by WP_093661415.1 and WP_093661417.1.
- L-Arginine [cytosol] + H+ [periplasm] -> H+ [cytosol] + L-Arginine [periplasm]. L-arginine transport out via proton antiport (cytoplasm to periplasm), encoded by WP_093663195.1.
- H+ [periplasm] + Arsenate [periplasm] <-> Arsenate [cytosol] + H+ [cytosol]. Arsenate reversible transport via symport (periplasm), encoded by WP_093658666.1.
- Arsenate [cytosol] + Sodium [periplasm] -> Sodium [cytosol] + Arsenate [periplasm]. Arsenate transporter via sodium antiport (periplasm), encoded by WP_093658570.1.
- D-Carnitine [periplasm] + H+ [periplasm] <-> D-Carnitine [cytosol] + H+ [cytosol]. D-carnitine outward transport (H+ antiport), encoded by WP_093656371.1.
- D-Carnitine [cytosol] + L-Carnitine [periplasm] -> L-Carnitine [cytosol] + D-Carnitine [periplasm]. L-carnitine/D-carnitine antiporter (periplasm), no gene assigned.
- ATP [cytosol] + H2O [cytosol] + L-Cysteine [periplasm] -> ADP [cytosol] + L-Cysteine [cytosol] + H+ [cytosol] + Phosphate [cytosol]. L-cysteine uptake via ABC system (periplasm) (EC 3.6.3.21), no gene assigned.
- L-Cysteine [cytosol] -> L-Cysteine [periplasm]. L-cysteine export via facilitated transport, encoded by WP_093658495.1.
- ATP [cytosol] + Reduced glutathione [cytosol] + H2O [cytosol] -> ADP [cytosol] + H+ [cytosol] + Phosphate [cytosol] + Reduced glutathione [periplasm]. Glutathione export via ABC system (cytoplasm to periplasm), encoded by WP_093663175.1.
- ATP [cytosol] + H2O [cytosol] + Reduced glutathione [periplasm] -> ADP [cytosol] + Reduced glutathione [cytosol] + H+ [cytosol] + Phosphate [cytosol]. Reduced glutathione via ABC system (periplasm), encoded by WP_093656432.1 and WP_093661797.1 and WP_093663266.1 and WP_093663284.1.
- ATP [cytosol] + H2O [cytosol] + L-Lysine [periplasm] -> ADP [cytosol] + H+ [cytosol] + L-Lysine [cytosol] + Phosphate [cytosol]. L-lysine transport via ABC system (periplasm) (EC 3.6.3.21), encoded by WP_093661415.1 and WP_093661417.1.
- L-Lysine [cytosol] + H+ [periplasm] -> H+ [cytosol] + L-Lysine [periplasm]. L-lysine transport out via proton antiport (cytoplasm to periplasm), encoded by WP_093658929.1 or WP_093663195.1.
- H+ [periplasm] + Melibiose [periplasm] -> H+ [cytosol] + Melibiose [cytosol]. Melibiose transport in via symport (periplasm), no gene assigned.
- Melibiose [cytosol] + H+ [periplasm] -> H+ [cytosol] + Melibiose [periplasm]. Melibiose transport in via antiport (periplasm), encoded by WP_093662812.1.
- ATP [cytosol] + H2O [cytosol] + L-Threonine [periplasm] -> ADP [cytosol] + H+ [cytosol] + Phosphate [cytosol] + L-Threonine [cytosol]. L-threonine transport via ABC system (periplasm), encoded by (WP_093655304.1 and WP_093655306.1 and WP_093655805.1 and WP_093655807.1 and WP_093660049.1) or (WP_093655306.1 and WP_093655805.1 and WP_093655807.1 and WP_093658803.1 and WP_093660049.1).
- L-Threonine [cytosol] + H+ [periplasm] -> H+ [cytosol] + L-Threonine [periplasm]. L-threonine efflux transport via proton antiport (periplasm), encoded by WP_093656846.1.